Organism: Gracilibacillus orientalis. Proteins placed by automatic annotation (unreviewed entries).

Sub-pathway: L-tryptophan from chorismate
Step 1 of 5: anthranilate synthase (EC 4.1.3.27). Genes: trpE (SAMN04487943_109150, A0A1I4NUI5)
  chorismate + L-glutamine = anthranilate + pyruvate + L-glutamate + H(+) [RHEA:21732]
Step 2 of 5: anthranilate phosphoribosyltransferase (EC 2.4.2.18). Genes: trpD (SAMN04487943_109148, A0A1I4NUE6)
  N-(5-phospho-beta-D-ribosyl)anthranilate + diphosphate = 5-phospho-alpha-D-ribose 1-diphosphate + anthranilate [RHEA:11768]
Step 3 of 5: phosphoribosylanthranilate isomerase (EC 5.3.1.24). Genes: trpF (SAMN04487943_109146, A0A1I4NU99)
  N-(5-phospho-beta-D-ribosyl)anthranilate = 1-(2-carboxyphenylamino)-1-deoxy-D-ribulose 5-phosphate [RHEA:21540]
Step 4 of 5: indole-3-glycerol-phosphate synthase (EC 4.1.1.48). Genes: trpC (SAMN04487943_109147, A0A1I4NTW8)
  1-(2-carboxyphenylamino)-1-deoxy-D-ribulose 5-phosphate + H(+) = (1S,2R)-1-C-(indol-3-yl)glycerol 3-phosphate + CO2 + H2O [RHEA:23476]
Step 5 of 5: tryptophan synthase (EC 4.2.1.20). Genes: trpB (SAMN04487943_109145, A0A1I4NTT3), trpA (SAMN04487943_109144, A0A1I4NUT7)
  (1S,2R)-1-C-(indol-3-yl)glycerol 3-phosphate + L-serine = D-glyceraldehyde 3-phosphate + L-tryptophan + H2O [RHEA:10532]

Pathway: L-tryptophan biosynthesis (amino-acid biosynthesis) in Gracilibacillus orientalis.
